A KEGG organism pathway
Organism: Aspergillus flavus (Eukaryotes > Fungi > Ascomycetes > Eurotiomycetes)
The steps and any description are KEGG's general ones. This genome's genes are matched to them by orthology.

Reactions
- Acetyl phosphate <=> Acetate. ATP + Acetate <=> ADP + Acetyl phosphate (R00315, EC 2.7.2.1). Catalysed by acetate kinase: AFLA_001062.
- L-Cysteine => 3-Sulfino-L-alanine. L-Cysteine + Oxygen <=> 3-Sulfino-L-alanine (R00893, EC 1.13.11.20). Catalysed by cysteine dioxygenase: AFLA_009988, AFLA_010970.
- L-Cysteate => Taurine. L-Cysteate <=> Taurine + CO2 (R01682, EC 4.1.1.15). Catalysed by glutamate decarboxylase: AFLA_001023, AFLA_003348, AFLA_003519, AFLA_013185.
- L-Glutamate => 2-Oxoglutarate. L-Glutamate + NAD+ + H2O <=> 2-Oxoglutarate + Ammonia + NADH + H+ (R00243, EC 1.4.1.2). Catalysed by glutamate dehydrogenase: AFLA_012851.
- Taurine => 5-L-Glutamyl-taurine. (5-L-Glutamyl)-peptide + Taurine <=> Peptide + 5-L-Glutamyl-taurine (R01687, EC 2.3.2.2). Catalysed by gamma-glutamyltranspeptidase / glutathione hydrolase: AFLA_002956, AFLA_006885, AFLA_009740, AFLA_011146.
- 3-Sulfino-L-alanine => Hypotaurine. 3-Sulfino-L-alanine <=> Hypotaurine + CO2 (R02466, EC 4.1.1.15). Catalysed by glutamate decarboxylase: AFLA_001023, AFLA_003348, AFLA_003519, AFLA_013185.

The pathway described above: Taurine and hypotaurine metabolism - Aspergillus flavus
KEGG pathway afv00430
Class: Metabolism > Metabolism of other amino acids
